EMBL GEMs Friedmanniella flava CGMCC 4 6856: Folate Metabolism
Organism: Friedmanniella flava CGMCC 4 6856
12 reactions and 13 genes.
The model file names no subsystems; reactions are grouped by the subsystem or pathway that their identifiers have in BiGG, VMH, KEGG or MetaCyc, so a group may be only a fragment of its pathway.

reaction | equation | compartment | EC | gene rule | PMID
Folate reductase | NADPH + Folate → 7,8-Dihydrofolate + NADP+ | cytosol | 1.5.1.3 | WP_091178180.1 | -
Glycolaldehyde dehydrogenase | Glycolaldehyde + H2O + NAD+ → Glycolate + 2 H+ + NADH | cytosol | 1.2.1.21 | WP_091177975.1 | -
Glycine Cleavage System | Glycine + NAD+ + 5,6,7,8-Tetrahydrofolate → CO2 + 5,10-Methylenetetrahydrofolate + NADH + Ammonium | cytosol | 2.1.2.10 | WP_091179458.1 | -
Methylenetetrahydrofolate dehydrogenase (NADP) | 5,10-Methylenetetrahydrofolate + NADP+ ⇌ 5,10-Methenyltetrahydrofolate + NADPH | cytosol | 1.5.1.5 | WP_091185232.1 | -
Methenyltetrahydrofolate cyclohydrolase | H2O + 5,10-Methenyltetrahydrofolate ⇌ 10-Formyltetrahydrofolate + H+ | cytosol | 3.5.4.9 | WP_091185232.1 | -
Tetrahydrofolate aminomethyltransferase | H2O + 5,10-Methenyltetrahydrofolate → 5-Formyltetrahydrofolate + H+ | cytosol | 2.1.2.10 | WP_091177122.1 | -
Aminomethyltransferase | 5-Formyltetrahydrofolate + H+ → H2O + 5,10-Methenyltetrahydrofolate | cytosol | 2.1.2.10 | WP_091182730.1 or WP_091183571.1 | -
5 formethyltetrahydrofolate cyclo ligase | 5-Formyltetrahydrofolate + ATP → ADP + 5,10-Methenyltetrahydrofolate + Phosphate | cytosol | 6.3.3.2 | WP_091182730.1 | -
Methylenetetrahydrofolate dehydrogenase  NAD | 5,10-Methylenetetrahydrofolate + NAD+ → 5,10-Methenyltetrahydrofolate + NADH | cytosol | 1.5.1.15 | WP_091181943.1 or WP_091185232.1 | -
5 10 methylenetetrahydrofolatereductase  NADPH | 2 H+ + 5,10-Methylenetetrahydrofolate + NADPH → 5-Methyltetrahydrofolate + NADP+ | cytosol | 1.5.1.20 | WP_091180391.1 or WP_091185086.1 | -
2-amino-4-hydroxy-6-hydroxymethyldihydropteridine diphosphokinase | ATP + 2 Amino 4 hydroxy 6 hydroxymethyl 7 8 dihydropteridine → AMP + H+ + 2 Amino 4 hydroxy 6 hydroxymethyl 7 8 dihydropteridine diphosphate | cytosol | - | WP_091177225.1 | -
Dihydropteroate synthase | 4-Aminobenzoate + 2 Amino 4 hydroxy 6 hydroxymethyl 7 8 dihydropteridine diphosphate → Dihydropteroate + Diphosphate | cytosol | 2.5.1.15 | WP_091177227.1 or WP_091181748.1 | -